Lanosterol biosynthesis in Zea mays

Class: Terpene metabolism. Proteins placed by automatic annotation (unreviewed entries).

Sub-pathway: lanosterol from farnesyl diphosphate
Step 1 of 3: squalene synthase (EC 2.5.1.21). Genes: B4F9F4, O22106, LOC100191601 (A0A1D6L8A9)
  2 (2E,6E)-farnesyl diphosphate + NADPH + H(+) = squalene + 2 diphosphate + NADP(+) [RHEA:32295]
  2 (2E,6E)-farnesyl diphosphate + NADH + H(+) = squalene + 2 diphosphate + NAD(+) [RHEA:32299]
Step 1 of 3: squalene synthase (EC 2.5.1.21). Genes: C0PE41, LOC100191601 (A0A1D6L8B1), LOC541614 (A0A804P702)
  2 (2E,6E)-farnesyl diphosphate + NADH + H(+) = squalene + 2 diphosphate + NAD(+) [RHEA:32299]
  2 (2E,6E)-farnesyl diphosphate + NADPH + H(+) = squalene + 2 diphosphate + NADP(+) [RHEA:32295]
Step 2 of 3: squalene monooxygenase (EC 1.14.14.17). Genes: B4G0B2, B6U6N2, B8A3C6, LOC100285558 (K7VKB3), Zm00001eb009510 (A0A1D6JU94)
  squalene + reduced [NADPH--hemoprotein reductase] + O2 = (S)-2,3-epoxysqualene + oxidized [NADPH--hemoprotein reductase] + H2O + H(+) [RHEA:25282]

Not placed at a step:
Other members. Genes: LOC541614 (A0A804P701)
